Regulon: LOC107431108 targets (part 2 of 2)
Species: Ziziphus jujuba
Database: PlantRegMap
Product: dof zinc finger protein DOF5.1
Method: promoter scan with the factor's binding motif, no further support

Genes with the motif in their promoter, continued:
LOC107420070 LOC107420076 LOC107420091 LOC107420092 LOC107420107 LOC107420115 LOC107420133 LOC107420136 LOC107420152 LOC107420155 LOC107420169 LOC107420173 LOC107420183 LOC107420186 LOC107420196 LOC107420197 LOC107420224 LOC107420229 LOC107420243 LOC107420245 LOC107420252 LOC107420269 LOC107420279 LOC107420285 LOC107420291
LOC107420296 LOC107420302 LOC107420324 LOC107420328 LOC107420352 LOC107420385 LOC107420386 LOC107420388 LOC107420391 LOC107420397 LOC107420400 LOC107420411 LOC107420412 LOC107420418 LOC107420424 LOC107420437 LOC107420446 LOC107420449 LOC107420490 LOC107420495 LOC107420509 LOC107420530 LOC107420536 LOC107420540 LOC107420541
LOC107420550 LOC107420562 LOC107420568 LOC107420590 LOC107420596 LOC107420599 LOC107420602 LOC107420615 LOC107420618 LOC107420625 LOC107420627 LOC107420634 LOC107420676 LOC107420685 LOC107420686 LOC107420687 LOC107420690 LOC107420691 LOC107420692 LOC107420709 LOC107420713 LOC107420726 LOC107420730 LOC107420737 LOC107420738
LOC107420760 LOC107420765 LOC107420802 LOC107420820 LOC107420823 LOC107420864 LOC107420894 LOC107420903 LOC107420917 LOC107420931 LOC107420938 LOC107420940 LOC107420941 LOC107420954 LOC107420955 LOC107420956 LOC107420962 LOC107420971 LOC107420977 LOC107420989 LOC107421021 LOC107421022 LOC107421044 LOC107421046 LOC107421053
LOC107421054 LOC107421062 LOC107421069 LOC107421074 LOC107421079 LOC107421084 LOC107421093 LOC107421105 LOC107421114 LOC107421115 LOC107421118 LOC107421123 LOC107421126 LOC107421182 LOC107421210 LOC107421214 LOC107421222 LOC107421233 LOC107421248 LOC107421267 LOC107421290 LOC107421292 LOC107421297 LOC107421301 LOC107421309
LOC107421326 LOC107421333 LOC107421336 LOC107421345 LOC107421356 LOC107421384 LOC107421408 LOC107421433 LOC107421436 LOC107421441 LOC107421445 LOC107421446 LOC107421454 LOC107421463 LOC107421505 LOC107421527 LOC107421534 LOC107421563 LOC107421580 LOC107421587 LOC107421589 LOC107421594 LOC107421621 LOC107421657 LOC107421676
LOC107421685 LOC107421686 LOC107421695 LOC107421712 LOC107421730 LOC107421745 LOC107421765 LOC107421766 LOC107421795 LOC107421820 LOC107421824 LOC107421834 LOC107421836 LOC107421838 LOC107421840 LOC107421849 LOC107421853 LOC107421863 LOC107421882 LOC107421893 LOC107421913 LOC107421915 LOC107421918 LOC107421932 LOC107421936
LOC107421938 LOC107421940 LOC107421945 LOC107421961 LOC107421964 LOC107421966 LOC107422005 LOC107422024 LOC107422027 LOC107422056 LOC107422057 LOC107422067 LOC107422075 LOC107422085 LOC107422097 LOC107422105 LOC107422124 LOC107422140 LOC107422145 LOC107422150 LOC107422165 LOC107422190 LOC107422207 LOC107422211 LOC107422212
LOC107422214 LOC107422243 LOC107422247 LOC107422249 LOC107422255 LOC107422256 LOC107422257 LOC107422260 LOC107422274 LOC107422284 LOC107422286 LOC107422307 LOC107422309 LOC107422311 LOC107422326 LOC107422331 LOC107422340 LOC107422349 LOC107422376 LOC107422401 LOC107422404 LOC107422411 LOC107422416 LOC107422423 LOC107422441
LOC107422449 LOC107422461 LOC107422470 LOC107422479 LOC107422483 LOC107422509 LOC107422512 LOC107422522 LOC107422535 LOC107422539 LOC107422540 LOC107422563 LOC107422586 LOC107422590 LOC107422672 LOC107422689 LOC107422690 LOC107422699 LOC107422702 LOC107422709 LOC107422710 LOC107422738 LOC107422739 LOC107422740 LOC107422757
LOC107422767 LOC107422779 LOC107422801 LOC107422813 LOC107422814 LOC107422831 LOC107422845 LOC107422847 LOC107422862 LOC107422872 LOC107422874 LOC107422923 LOC107422972 LOC107422973 LOC107423014 LOC107423026 LOC107423036 LOC107423038 LOC107423040 LOC107423041 LOC107423055 LOC107423070 LOC107423077 LOC107423110 LOC107423116
LOC107423133 LOC107423144 LOC107423151 LOC107423157 LOC107423164 LOC107423166 LOC107423167 LOC107423168 LOC107423172 LOC107423175 LOC107423176 LOC107423183 LOC107423195 LOC107423201 LOC107423204 LOC107423218 LOC107423234 LOC107423241 LOC107423254 LOC107423257 LOC107423278 LOC107423288 LOC107423306 LOC107423318 LOC107423319
LOC107423326 LOC107423331 LOC107423358 LOC107423364 LOC107423376 LOC107423387 LOC107423388 LOC107423403 LOC107423404 LOC107423445 LOC107423463 LOC107423466 LOC107423468 LOC107423487 LOC107423489 LOC107423500 LOC107423510 LOC107423516 LOC107423533 LOC107423539 LOC107423560 LOC107423576 LOC107423578 LOC107423579 LOC107423580
LOC107423586 LOC107423596 LOC107423626 LOC107423631 LOC107423636 LOC107423640 LOC107423648 LOC107423653 LOC107423656 LOC107423657 LOC107423677 LOC107423682 LOC107423694 LOC107423709 LOC107423714 LOC107423717 LOC107423721 LOC107423736 LOC107423740 LOC107423741 LOC107423749 LOC107423763 LOC107423764 LOC107423780 LOC107423800
LOC107423824 LOC107423825 LOC107423836 LOC107423865 LOC107423871 LOC107423885 LOC107423887 LOC107423904 LOC107423935 LOC107423973 LOC107423976 LOC107423991 LOC107423999 LOC107424027 LOC107424038 LOC107424071 LOC107424114 LOC107424129 LOC107424138 LOC107424155 LOC107424189 LOC107424198 LOC107424212 LOC107424219 LOC107424238
LOC107424240 LOC107424241 LOC107424269 LOC107424277 LOC107424300 LOC107424321 LOC107424331 LOC107424342 LOC107424354 LOC107424372 LOC107424377 LOC107424379 LOC107424382 LOC107424390 LOC107424392 LOC107424393 LOC107424409 LOC107424428 LOC107424464 LOC107424469 LOC107424511 LOC107424546 LOC107424549 LOC107424559 LOC107424573
LOC107424593 LOC107424605 LOC107424647 LOC107424656 LOC107424662 LOC107424665 LOC107424695 LOC107424698 LOC107424704 LOC107424710 LOC107424724 LOC107424731 LOC107424736 LOC107424750 LOC107424759 LOC107424766 LOC107424774 LOC107424782 LOC107424790 LOC107424795 LOC107424817 LOC107424828 LOC107424840 LOC107424845 LOC107424849
LOC107424859 LOC107424866 LOC107424872 LOC107424889 LOC107424909 LOC107424927 LOC107424947 LOC107424952 LOC107424953 LOC107424957 LOC107424971 LOC107424980 LOC107424982 LOC107424996 LOC107425007 LOC107425013 LOC107425044 LOC107425068 LOC107425071 LOC107425080 LOC107425094 LOC107425122 LOC107425133 LOC107425139 LOC107425143
LOC107425144 LOC107425147 LOC107425162 LOC107425165 LOC107425173 LOC107425179 LOC107425181 LOC107425206 LOC107425216 LOC107425218 LOC107425220 LOC107425230 LOC107425244 LOC107425251 LOC107425257 LOC107425262 LOC107425271 LOC107425276 LOC107425278 LOC107425281 LOC107425307 LOC107425315 LOC107425335 LOC107425342 LOC107425343
LOC107425361 LOC107425363 LOC107425381 LOC107425384 LOC107425415 LOC107425417 LOC107425427 LOC107425432 LOC107425437 LOC107425452 LOC107425453 LOC107425484 LOC107425493 LOC107425495 LOC107425515 LOC107425517 LOC107425529 LOC107425532 LOC107425556 LOC107425557 LOC107425571 LOC107425587 LOC107425592 LOC107425600 LOC107425602
LOC107425609 LOC107425613 LOC107425617 LOC107425623 LOC107425625 LOC107425632 LOC107425635 LOC107425655 LOC107425659 LOC107425667 LOC107425671 LOC107425699 LOC107425718 LOC107425720 LOC107425746 LOC107425767 LOC107425768 LOC107425773 LOC107425802 LOC107425808 LOC107425847 LOC107425859 LOC107425866 LOC107425878 LOC107425893
LOC107425903 LOC107425905 LOC107425916 LOC107425923 LOC107425929 LOC107425939 LOC107425953 LOC107425955 LOC107425975 LOC107425982 LOC107425984 LOC107425985 LOC107425993 LOC107425997 LOC107426009 LOC107426014 LOC107426015 LOC107426025 LOC107426081 LOC107426089 LOC107426092 LOC107426094 LOC107426115 LOC107426124 LOC107426144
LOC107426149 LOC107426152 LOC107426153 LOC107426157 LOC107426162 LOC107426163 LOC107426169 LOC107426181 LOC107426193 LOC107426195 LOC107426201 LOC107426222 LOC107426234 LOC107426257 LOC107426261 LOC107426262 LOC107426291 LOC107426302 LOC107426303 LOC107426307 LOC107426311 LOC107426346 LOC107426348 LOC107426352 LOC107426353
LOC107426365 LOC107426376 LOC107426384 LOC107426391 LOC107426394 LOC107426421 LOC107426423 LOC107426432 LOC107426448 LOC107426464 LOC107426471 LOC107426488 LOC107426489 LOC107426495 LOC107426518 LOC107426569 LOC107426571 LOC107426578 LOC107426586 LOC107426598 LOC107426599 LOC107426600 LOC107426609 LOC107426676 LOC107426693
LOC107426711 LOC107426719 LOC107426723 LOC107426726 LOC107426738 LOC107426744 LOC107426773 LOC107426800 LOC107426809 LOC107426814 LOC107426819 LOC107426830 LOC107426832 LOC107426833 LOC107426842 LOC107426863 LOC107426865 LOC107426866 LOC107426896 LOC107426907 LOC107426908 LOC107426931 LOC107426967 LOC107426973 LOC107426980
LOC107426981 LOC107426984 LOC107426985 LOC107427001 LOC107427056 LOC107427076 LOC107427091 LOC107427138 LOC107427141 LOC107427149 LOC107427167 LOC107427169 LOC107427171 LOC107427183 LOC107427205 LOC107427215 LOC107427218 LOC107427224 LOC107427251 LOC107427253 LOC107427281 LOC107427295 LOC107427308 LOC107427316 LOC107427334
LOC107427335 LOC107427343 LOC107427345 LOC107427347 LOC107427361 LOC107427373 LOC107427387 LOC107427388 LOC107427391 LOC107427393 LOC107427400 LOC107427419 LOC107427429 LOC107427459 LOC107427467 LOC107427484 LOC107427501 LOC107427502 LOC107427512 LOC107427513 LOC107427514 LOC107427519 LOC107427529 LOC107427567 LOC107427592
LOC107427598 LOC107427624 LOC107427626 LOC107427677 LOC107427678 LOC107427681 LOC107427713 LOC107427714 LOC107427717 LOC107427719 LOC107427735 LOC107427745 LOC107427763 LOC107427777 LOC107427784 LOC107427796 LOC107427825 LOC107427827 LOC107427879 LOC107427892 LOC107427898 LOC107427902 LOC107427925 LOC107427946 LOC107427949
LOC107427975 LOC107427976 LOC107427978 LOC107427992 LOC107427994 LOC107428007 LOC107428011 LOC107428021 LOC107428024 LOC107428037 LOC107428046 LOC107428052 LOC107428059 LOC107428067 LOC107428072 LOC107428088 LOC107428092 LOC107428123 LOC107428131 LOC107428139 LOC107428141 LOC107428142 LOC107428146 LOC107428157 LOC107428178
LOC107428185 LOC107428221 LOC107428236 LOC107428242 LOC107428253 LOC107428279 LOC107428286 LOC107428302 LOC107428320 LOC107428322 LOC107428341 LOC107428347 LOC107428353 LOC107428362 LOC107428366 LOC107428368 LOC107428373 LOC107428379 LOC107428381 LOC107428384 LOC107428404 LOC107428473 LOC107428474 LOC107428491 LOC107428503
LOC107428508 LOC107428511 LOC107428536 LOC107428572 LOC107428574 LOC107428604 LOC107428608 LOC107428618 LOC107428668 LOC107428669 LOC107428688 LOC107428720 LOC107428722 LOC107428735 LOC107428748 LOC107428759 LOC107428763 LOC107428765 LOC107428769 LOC107428771 LOC107428830 LOC107428845 LOC107428849 LOC107428851 LOC107428861
LOC107428866 LOC107428875 LOC107428894 LOC107428937 LOC107428938 LOC107428944 LOC107428947 LOC107428963 LOC107428978 LOC107428984 LOC107428991 LOC107429000 LOC107429016 LOC107429017 LOC107429038 LOC107429057 LOC107429058 LOC107429085 LOC107429090 LOC107429110 LOC107429123 LOC107429125 LOC107429141 LOC107429142 LOC107429186
LOC107429191 LOC107429201 LOC107429206 LOC107429214 LOC107429215 LOC107429224 LOC107429230 LOC107429239 LOC107429255 LOC107429264 LOC107429266 LOC107429276 LOC107429302 LOC107429306 LOC107429316 LOC107429323 LOC107429328 LOC107429341 LOC107429371 LOC107429394 LOC107429397 LOC107429427 LOC107429465 LOC107429472 LOC107429475
LOC107429480 LOC107429481 LOC107429486 LOC107429497 LOC107429500 LOC107429513 LOC107429518 LOC107429522 LOC107429531 LOC107429541 LOC107429543 LOC107429548 LOC107429549 LOC107429555 LOC107429582 LOC107429612 LOC107429614 LOC107429628 LOC107429629 LOC107429631 LOC107429637 LOC107429651 LOC107429653 LOC107429661 LOC107429687
LOC107429694 LOC107429698 LOC107429708 LOC107429723 LOC107429730 LOC107429735 LOC107429740 LOC107429744 LOC107429754 LOC107429777 LOC107429779 LOC107429783 LOC107429796 LOC107429801 LOC107429813 LOC107429818 LOC107429820 LOC107429822 LOC107429851 LOC107429852 LOC107429863 LOC107429867 LOC107429870 LOC107429880 LOC107429881
LOC107429882 LOC107429885 LOC107429893 LOC107429904 LOC107429908 LOC107429916 LOC107429923 LOC107429931 LOC107429940 LOC107429954 LOC107429958 LOC107429965 LOC107429971 LOC107429994 LOC107430020 LOC107430030 LOC107430041 LOC107430047 LOC107430050 LOC107430063 LOC107430070 LOC107430074 LOC107430078 LOC107430104 LOC107430138
LOC107430142 LOC107430171 LOC107430182 LOC107430210 LOC107430216 LOC107430224 LOC107430226 LOC107430231 LOC107430246 LOC107430259 LOC107430260 LOC107430261 LOC107430281 LOC107430307 LOC107430320 LOC107430327 LOC107430336 LOC107430341 LOC107430344 LOC107430347 LOC107430379 LOC107430380 LOC107430390 LOC107430392 LOC107430393
LOC107430415 LOC107430422 LOC107430428 LOC107430429 LOC107430450 LOC107430480 LOC107430490 LOC107430491 LOC107430510 LOC107430533 LOC107430539 LOC107430550 LOC107430569 LOC107430580 LOC107430601 LOC107430623 LOC107430637 LOC107430647 LOC107430651 LOC107430663 LOC107430700 LOC107430702 LOC107430766 LOC107430770 LOC107430771
LOC107430793 LOC107430805 LOC107430876 LOC107430898 LOC107430916 LOC107430940 LOC107430968 LOC107430969 LOC107430980 LOC107430997 LOC107431001 LOC107431015 LOC107431019 LOC107431020 LOC107431027 LOC107431034 LOC107431057 LOC107431066 LOC107431074 LOC107431077 LOC107431082 LOC107431086 LOC107431109 LOC107431119 LOC107431120
LOC107431126 LOC107431137 LOC107431140 LOC107431158 LOC107431161 LOC107431172 LOC107431191 LOC107431198 LOC107431204 LOC107431213 LOC107431220 LOC107431230 LOC107431254 LOC107431277 LOC107431283 LOC107431300 LOC107431302 LOC107431312 LOC107431315 LOC107431352 LOC107431355 LOC107431360 LOC107431363 LOC107431368 LOC107431372
LOC107431390 LOC107431409 LOC107431422 LOC107431449 LOC107431452 LOC107431468 LOC107431478 LOC107431519 LOC107431526 LOC107431530 LOC107431536 LOC107431539 LOC107431541 LOC107431562 LOC107431565 LOC107431573 LOC107431574 LOC107431594 LOC107431606 LOC107431643 LOC107431651 LOC107431663 LOC107431667 LOC107431679 LOC107431681
LOC107431710 LOC107431711 LOC107431718 LOC107431722 LOC107431731 LOC107431735 LOC107431752 LOC107431755 LOC107431760 LOC107431768 LOC107431769 LOC107431789 LOC107431798 LOC107431803 LOC107431805 LOC107431813 LOC107431815 LOC107431867 LOC107431904 LOC107431905 LOC107431908 LOC107431912 LOC107431949 LOC107431997 LOC107432014
LOC107432028 LOC107432031 LOC107432045 LOC107432059 LOC107432065 LOC107432066 LOC107432075 LOC107432082 LOC107432083 LOC107432093 LOC107432122 LOC107432131 LOC107432140 LOC107432141 LOC107432143 LOC107432156 LOC107432175 LOC107432194 LOC107432206 LOC107432211 LOC107432218 LOC107432226 LOC107432242 LOC107432253 LOC107432287
LOC107432300 LOC107432302 LOC107432314 LOC107432318 LOC107432321 LOC107432331 LOC107432335 LOC107432340 LOC107432350 LOC107432355 LOC107432357 LOC107432384 LOC107432392 LOC107432397 LOC107432405 LOC107432409 LOC107432410 LOC107432423 LOC107432426 LOC107432428 LOC107432455 LOC107432463 LOC107432494 LOC107432508 LOC107432515
LOC107432521 LOC107432527 LOC107432531 LOC107432532 LOC107432534 LOC107432551 LOC107432552 LOC107432562 LOC107432568 LOC107432571 LOC107432578 LOC107432592 LOC107432623 LOC107432633 LOC107432643 LOC107432655 LOC107432658 LOC107432661 LOC107432662 LOC107432674 LOC107432693 LOC107432709 LOC107432716 LOC107432793 LOC107432801
LOC107432803 LOC107432804 LOC107432809 LOC107432825 LOC107432826 LOC107432867 LOC107432882 LOC107432887 LOC107432905 LOC107432925 LOC107432945 LOC107432953 LOC107432954 LOC107432956 LOC107432958 LOC107432968 LOC107432972 LOC107432977 LOC107432987 LOC107433007 LOC107433014 LOC107433025 LOC107433033 LOC107433034 LOC107433040
LOC107433065 LOC107433122 LOC107433128 LOC107433133 LOC107433144 LOC107433159 LOC107433161 LOC107433167 LOC107433171 LOC107433182 LOC107433186 LOC107433193 LOC107433211 LOC107433216 LOC107433218 LOC107433226 LOC107433237 LOC107433250 LOC107433264 LOC107433272 LOC107433277 LOC107433280 LOC107433300 LOC107433323 LOC107433334
LOC107433337 LOC107433345 LOC107433368 LOC107433371 LOC107433377 LOC107433394 LOC107433395 LOC107433397 LOC107433414 LOC107433422 LOC107433429 LOC107433437 LOC107433439 LOC107433448 LOC107433457 LOC107433458 LOC107433484 LOC107433485 LOC107433490 LOC107433494 LOC107433529 LOC107433538 LOC107433542 LOC107433572 LOC107433577
LOC107433592 LOC107433597 LOC107433610 LOC107433626 LOC107433649 LOC107433657 LOC107433663 LOC107433665 LOC107433667 LOC107433674 LOC107433682 LOC107433684 LOC107433687 LOC107433691 LOC107433700 LOC107433704 LOC107433714 LOC107433721 LOC107433727 LOC107433734 LOC107433763 LOC107433798 LOC107433805 LOC107433815 LOC107433816
LOC107433819 LOC107433824 LOC107433859 LOC107433860 LOC107433868 LOC107433878 LOC107433896 LOC107433897 LOC107433905 LOC107433912 LOC107433917 LOC107433927 LOC107433928 LOC107433939 LOC107433940 LOC107433941 LOC107433942 LOC107433959 LOC107433984 LOC107433988 LOC107434003 LOC107434006 LOC107434024 LOC107434034 LOC107434054
LOC107434057 LOC107434064 LOC107434067 LOC107434075 LOC107434087 LOC107434119 LOC107434130 LOC107434134 LOC107434139 LOC107434140 LOC107434142 LOC107434150 LOC107434158 LOC107434169 LOC107434176 LOC107434185 LOC107434187 LOC107434190 LOC107434205 LOC107434208 LOC107434220 LOC107434271 LOC107434283 LOC107434292 LOC107434306
LOC107434307 LOC107434319 LOC107434320 LOC107434331 LOC107434366 LOC107434367 LOC107434376 LOC107434410 LOC107434411 LOC107434427 LOC107434449 LOC107434475 LOC107434476 LOC107434487 LOC107434521 LOC107434525 LOC107434531 LOC107434546 LOC107434555 LOC107434564 LOC107434571 LOC107434590 LOC107434597 LOC107434598 LOC107434599
LOC107434602 LOC107434609 LOC107434648 LOC107434671 LOC107434692 LOC107434714 LOC107434715 LOC107434719 LOC107434732 LOC107434734 LOC107434737 LOC107434747 LOC107434759 LOC107434760 LOC107434778 LOC107434790 LOC107434820 LOC107434825 LOC107434837 LOC107434844 LOC107434855 LOC107434856 LOC107434859 LOC107434862 LOC107434870
LOC107434871 LOC107434872 LOC107434880 LOC107434883 LOC107434886 LOC107434887 LOC107434888 LOC107434890 LOC107434901 LOC107434926 LOC107434927 LOC107434964 LOC107434986 LOC107435002 LOC107435005 LOC107435006 LOC107435015 LOC107435018 LOC107435021 LOC107435025 LOC107435036 LOC107435038 LOC107435049 LOC107435051 LOC107435075
LOC107435085 LOC107435086 LOC107435088 LOC107435111 LOC107435132 LOC107435143 LOC107435147 LOC107435161 LOC107435206 LOC107435213 LOC107435215 LOC107435217 LOC107435236 LOC107435239 LOC107435276 LOC107435277 LOC107435293 LOC107435305 LOC107435307 LOC107435312 LOC107435314 LOC107435323 LOC107435337 LOC107435340 LOC107435341
LOC107435342 LOC107435355 LOC107435356 LOC107435358 LOC107435382 LOC107435427 LOC107435429 LOC107435444 LOC107435445 LOC107435450 LOC107435464 LOC107435470 LOC107435471 LOC107435502 LOC107435510 LOC107435512 LOC107435527 LOC107435531 LOC107435537 LOC107435540 LOC107435543 LOC107435568 LOC107435576 LOC107435589 LOC107435595
LOC107435601 LOC107435641 LOC107435653 LOC107435659 LOC107435664 LOC107435676 LOC107435681 LOC107435683 LOC107435692 LOC107435693 LOC107435711 LOC107435729 LOC107435731 LOC107435738 LOC107435757 LOC107435758 LOC107435771 LOC107435781 LOC107435803 LOC107435808 LOC107435824 LOC107435840 LOC107435841 LOC107435857 LOC107435872
LOC107435877 LOC107435888 LOC107435951 LOC107435956 LOC107435992 TRNAD-GUC TRNAF-GAA TRNAG-CCC TRNAG-GCC TRNAI-AAU TRNAK-CUU TRNAK-UUU TRNAL-CAA TRNAM-CAU TRNAQ-UUG TRNAS-GCU TRNAT-UGU TRNAV-CAC TRNAV-UAC TRNAY-GUA
